Organism: Coffea canephora
Source: MapMan bin assignment (PLAZA 5.0)

Genes assigned to this bin (4):
Cc02_g08720, Cc05_g01300, Cc06_g01540, Cc06_g14670

MapMan bin: Protein translocation > peroxisome > importomer translocation system > receptor monoubiquitination system > ubiquitin ligase component Pex12
Identifier: 23.4.1.3.2
Parent bin: Protein translocation > peroxisome > importomer translocation system > receptor monoubiquitination system
